NADH dehydrogenase in Candidatus Purcelliella pentastirinorum OLIH

Genome GCF_003391335.1 (Gammaproteobacteria); 14 of 15 orthologous groups present.

- NuoB, NADH:ubiquinone oxidoreductase 20 kD subunit (chain B) or related Fe-S oxidoreductase (COG0377; EC 7.1.1.2): C9I82_RS02205 (WP_115956208.1, 217 aa)
  a ubiquinone + NADH + 5 H(+)(in) = a ubiquinol + NAD(+) + 4 H(+)(out)
- NuoD, NADH:ubiquinone oxidoreductase 49 kD subunit (chain D) (COG0649; EC 7.1.1.2): C9I82_RS02200 (WP_115956207.1, 599 aa)
  a ubiquinone + NADH + 5 H(+)(in) = a ubiquinol + NAD(+) + 4 H(+)(out)
- NuoK, NADH:ubiquinone oxidoreductase subunit 11 or 4L (chain K) (COG0713; EC 7.1.1.2): C9I82_RS02165 (WP_115956200.1, 100 aa)
  a ubiquinone + NADH + 5 H(+)(in) = a ubiquinol + NAD(+) + 4 H(+)(out)
- NuoA, NADH:ubiquinone oxidoreductase subunit 3 (chain A) (COG0838; EC 7.1.1.2): C9I82_RS02210 (WP_115956209.1, 124 aa)
  a ubiquinone + NADH + 5 H(+)(in) = a ubiquinol + NAD(+) + 4 H(+)(out)
- NuoJ, NADH:ubiquinone oxidoreductase subunit 6 (chain J) (COG0839; EC 7.1.1.2): C9I82_RS02170 (WP_162859737.1, 142 aa)
  a ubiquinone + NADH + 5 H(+)(in) = a ubiquinol + NAD(+) + 4 H(+)(out)
- NuoC, NADH:ubiquinone oxidoreductase 27 kD subunit (chain C) (COG0852; EC 7.1.1.2): C9I82_RS02200 (WP_115956207.1, 599 aa)
  a ubiquinone + NADH + 5 H(+)(in) = a ubiquinol + NAD(+) + 4 H(+)(out)
- NuoH, NADH:ubiquinone oxidoreductase subunit 1 (chain H) (COG1005; EC 7.1.1.2): C9I82_RS02180 (WP_115956203.1, 323 aa)
  a ubiquinone + NADH + 5 H(+)(in) = a ubiquinol + NAD(+) + 4 H(+)(out)
- NuoN, NADH:ubiquinone oxidoreductase subunit 2 (chain N) (COG1007; EC 7.1.1.2): C9I82_RS02150 (WP_162859736.1, 477 aa)
  a ubiquinone + NADH + 5 H(+)(in) = a ubiquinol + NAD(+) + 4 H(+)(out)
- NuoM, NADH:ubiquinone oxidoreductase subunit 4 (chain M) (COG1008; EC 7.1.1.2): C9I82_RS02155 (WP_115956198.1, 500 aa)
  a ubiquinone + NADH + 5 H(+)(in) = a ubiquinol + NAD(+) + 4 H(+)(out)
- NuoL, Membrane H+-translocase/NADH:ubiquinone oxidoreductase subunit 5 (chain L)/Multisubunit Na+/H+ antiporter, MnhA subunit (COG1009; EC 7.1.1.2): C9I82_RS02160 (WP_115956199.1, 605 aa)
  a ubiquinone + NADH + 5 H(+)(in) = a ubiquinol + NAD(+) + 4 H(+)(out)
- NuoG, NADH dehydrogenase/NADH:ubiquinone oxidoreductase 75 kD subunit (chain G) (COG1034; EC 7.1.1.2): C9I82_RS02185 (WP_115956204.1, 906 aa)
  a ubiquinone + NADH + 5 H(+)(in) = a ubiquinol + NAD(+) + 4 H(+)(out)
- NuoI, Formate hydrogenlyase subunit 6/NADH:ubiquinone oxidoreductase 23 kD subunit (chain I) (COG1143; EC 7.1.1.2): C9I82_RS02175 (WP_115956202.1, 180 aa)
  a ubiquinone + NADH + 5 H(+)(in) = a ubiquinol + NAD(+) + 4 H(+)(out)
- NuoF, NADH:ubiquinone oxidoreductase, NADH-binding 51 kD subunit (chain F) (COG1894; EC 7.1.1.2): C9I82_RS02190 (WP_115956205.1, 424 aa)
  a ubiquinone + NADH + 5 H(+)(in) = a ubiquinol + NAD(+) + 4 H(+)(out)
- NuoE, NADH:ubiquinone oxidoreductase 24 kD subunit (chain E) (COG1905; EC 7.1.1.2): C9I82_RS02195 (WP_115956206.1, 167 aa)
  a ubiquinone + NADH + 5 H(+)(in) = a ubiquinol + NAD(+) + 4 H(+)(out)
Not found in this genome: NDUFA12 (COG3761)
